Organism: Chryseobacterium carnipullorum. Proteins placed by automatic annotation (unreviewed entries).

Sub-pathway: S-adenosyl-L-methionine from L-methionine
Step 1 of 1: methionine adenosyltransferase (EC 2.5.1.6). Genes: metK (EG346_08080, A0A1M7MEM2)
  L-methionine + ATP + H2O = S-adenosyl-L-methionine + phosphate + diphosphate [RHEA:21080]

Pathway: S-adenosyl-L-methionine biosynthesis (amino-acid biosynthesis) in Chryseobacterium carnipullorum.
